Organism: Geobacillus subterraneus. Proteins placed by automatic annotation (unreviewed entries).

Sub-pathway: dimethylallyl diphosphate from (2E)-4-hydroxy-3-methylbutenyl diphosphate
Step 1 of 1: 4-hydroxy-3-methylbut-2-enyl diphosphate reductase (EC 1.17.7.4). Genes: ispH (GsuE55_04020, A0A679FKV4)
  dimethylallyl diphosphate + 2 oxidized [2Fe-2S]-[ferredoxin] + H2O = (2E)-4-hydroxy-3-methylbut-2-enyl diphosphate + 2 reduced [2Fe-2S]-[ferredoxin] + 2 H(+) [RHEA:24825]
  isopentenyl diphosphate + 2 oxidized [2Fe-2S]-[ferredoxin] + H2O = (2E)-4-hydroxy-3-methylbut-2-enyl diphosphate + 2 reduced [2Fe-2S]-[ferredoxin] + 2 H(+) [RHEA:24488]

Pathway: dimethylallyl diphosphate biosynthesis (isoprenoid biosynthesis) in Geobacillus subterraneus.
